Organism: Saccharum spontaneum
Source: MapMan bin assignment (PLAZA 5.0)

Sulfhydryl oxidase (3):
Sspon.01G0035750-2P, Sspon.01G0035750-1P, Sspon.01G0035750-1B

Carrier (3):
Sspon.05G0024420-1B, Sspon.05G0024420-2C, Sspon.05G0024420-3D

MapMan bin: Protein modification > cysteine disulfide formation > mitochondrion
Identifier: 18.12.3
Parent bin: Protein modification > cysteine disulfide formation
Child terms with annotated genes: Protein modification > cysteine disulfide formation > mitochondrion > sulfhydryl oxidase (ERV1) (3); Protein modification > cysteine disulfide formation > mitochondrion > disulfide carrier protein (MIA40) (3)
